Organism: Bos taurus

Inferred computationally, by protein orthology, from the curated human pathway; names of forms and residue numbers follow that pathway's proteins.

Steps in order, forming a cycle whose starting point here is arbitrary:

Reaction 1: PP-IP4 is dephosphorylated to I(1,3,4,5,6)P5 by NUDT4 in the cytosol
Equation: PP-IP4 + H2O => Pi + I(1,3,4,5,6)P5
Compartment: cytosol
Enzyme or catalyst: NUDT4:Mg2+/Mn2+, inositol diphosphate tetrakisphosphate diphosphatase activity (EC 3.6.1.52)
Where:
  PP-IP4 = any of 1-PP-IP4, 3-PP-IP4, 5-PP-IP4
  1-PP-IP4 = 1-diphospho-1D-myo-inositol 3,4,5,6-tetrakisphosphate
  3-PP-IP4 = 3-diphospho-1D-myo-inositol 1,4,5,6-tetrakisphosphate
  5-PP-IP4 = 5-diphospho-myo-inositol 1,3,4,6-tetrakisphosphate
  I(1,3,4,5,6)P5 = myo-inositol 1,3,4,5,6-pentakisphosphate(10-)
  NUDT4:Mg2+/Mn2+ = complex of NUDT4, 3 Mg2+/Mn2+
  Mg2+/Mn2+ = any of Mg2+, Mn2+
Evidence (PubMed): 11502751, 10827188
Follows, from another pathway: 5-PP-IP4 transports from the nucleus to the cytosol
Next: step 4, step 2, step 5

Reaction 2: I(1,3,4,5,6)P5 is dephosphorylated to I(3,4,5,6)P4 by ITPK1 in the cytosol
Equation: H2O + I(1,3,4,5,6)P5 => Pi + I(3,4,5,6)P4
Compartment: cytosol
Enzyme or catalyst: ITPK1:Mg2+, inositol-1,3,4,5,6-pentakisphosphate 1-phosphatase activity (EC 3.1.3)
Where:
  I(3,4,5,6)P4 = 1D-myo-inositol 3,4,5,6-tetrakisphosphate(8-)
  ITPK1:Mg2+ = complex of ITPK1, 2 Mg2+
Evidence (PubMed): 11909533
Follows, from another pathway: I(1,3,4,5,6)P5 transports from the nucleus to the cytosol
Next: step 3

Reaction 3: I(3,4,5,6)P4 is phosphorylated to I(1,3,4,5,6)P5 by ITPK1 in the cytosol
Equation: ATP + I(3,4,5,6)P4 => ADP + I(1,3,4,5,6)P5
Compartment: cytosol
Enzyme or catalyst: ITPK1:Mg2+, inositol-3,4,5,6-tetrakisphosphate 1-kinase activity (EC 2.7.1.134)
Evidence (PubMed): 11042108
Next: step 4, step 2, step 5
Leads on, in another pathway, to: MLKL binds IP4, IP5 and IP6

Reaction 4: I(1,3,4,5,6)P5 is phosphorylated to 5-PP-IP4 by IP6K1/3 in the cytosol
Equation: ATP + I(1,3,4,5,6)P5 => ADP + 5-PP-IP4
Compartment: cytosol
Enzyme or catalyst: IP6K1, inositol-1,3,4,5,6-pentakisphosphate kinase activity (EC 2.7.4.21)
Evidence (PubMed): 11502751, 18355727, 10827188
Follows, from another pathway: I(1,3,4,5,6)P5 transports from the nucleus to the cytosol
Next: step 15, step 1

Reaction 5: I(1,3,4,5,6)P5 is phosphorylated to IP6 by IPPK in the cytosol
Equation: ATP + I(1,3,4,5,6)P5 => IP6 + ADP
Compartment: cytosol
Enzyme or catalyst: IPPK, inositol-1,3,4,5,6-pentakisphosphate 2-kinase activity (EC 2.7.1.158)
Where:
  IP6 = myo-inositol hexakisphosphate(12-)
Evidence (PubMed): 17705785, 12084730, 17702752
Follows, from another pathway: I(1,3,4,5,6)P5 transports from the nucleus to the cytosol
Next: step 6, step 10
Leads on, in another pathway, to: IP6 transports from the cytosol to the nucleus; MLKL binds IP4, IP5 and IP6

Reaction 6: IP6 is phosphorylated to 5-PP-IP5 by IP6K1/3 in the cytosol
Equation: IP6 + ATP => 5-PP-IP5 + ADP
Compartment: cytosol
Enzyme or catalyst: IP6K1, inositol hexakisphosphate kinase activity
Where:
  5-PP-IP5 = 5-diphospho-1D-myo-inositol pentakisphosphate(13-)
Evidence (PubMed): 11502751, 18355727, 18981179, 17412958
Next: step 14, step 13, step 7

Reaction 7: 5-PP-IP5 is phosphorylated to 1,5-(PP)2-IP4 by PPIP5K1/2 in the cytosol
Equation: 5-PP-IP5 + ATP => ADP + 1,5-(PP)2-IP4
Compartment: cytosol
Enzyme or catalyst: PPIP5K1/2, diphosphoinositol pentakisphosphate kinase activity
Where:
  1,5-(PP)2-IP4 = 1,5-bis(diphospho)-1D-myo-inositol 2,3,4,6-tetrakisphosphate(13-)
  PPIP5K1/2 = any of PPIP5K1, PPIP5K2
Evidence (PubMed): 17690096, 18981179, 17412958, 17702752
Follows, from another pathway: 5-PP-IP5 transports from the nucleus to the cytosol
Next: step 12, step 8

Reaction 8: (PP)2-IP4 is dephosphorylated to 1/3-PP-IP5 by NUDT(1) in the cytosol
Equation: H2O + (PP)2-IP4 => Pi + 1/3-PP-IP5
Compartment: cytosol
Enzyme or catalyst: DIPP, inositol bisdiphosphate tetrakisphosphate diphosphatase activity (EC 3.6.1.52)
Where:
  (PP)2-IP4 = any of 1,5-(PP)2-IP4, 3,5-(PP)2-IP4
  3,5-(PP)2-IP4 = 3,5-bis(diphospho)-1D-myo-inositol 1,2,4,6-tetrakisphosphate(13-)
  1/3-PP-IP5 = any of 1-PP-IP5, 3-PP-IP5
  1-PP-IP5 = 1-diphospho-1D-myo-inositol 2,3,4,5,6-pentakisphosphate(13-)
  3-PP-IP5 = 3-diphospho-1D-myo-inositol 1,2,4,5,6-pentakisphosphate(13-)
  DIPP = any of NUDT3:Mg2+, NUDT4:Mg2+/Mn2+, NUDT10:Mg2+/Mn2+
  NUDT3:Mg2+ = complex of 3 Mg2+, NUDT3
  NUDT10:Mg2+/Mn2+ = complex of NUDT11, 3 Mg2+/Mn2+
Evidence (PubMed): 12121577, 10585413, 12105228, 9822604, 10777568, 10419486
Follows, from another pathway: (PP)2-IP4 transports from the nucleus to the cytosol
Next: step 9, step 11
Leads on, in another pathway, to: 1/3-PP-IP5 transports from the cytosol to the nucleus

Reaction 9: 1/3 PP-IP5 is dephosphorylated to IP6 by NUDT(1) in the cytosol
Equation: H2O + 1/3-PP-IP5 => IP6 + Pi
Compartment: cytosol
Enzyme or catalyst: DIPP, inositol diphosphate pentakisphosphate diphosphatase activity (EC 3.6.1.52)
Evidence (PubMed): 12121577, 10585413, 12105228, 9822604, 10777568, 10419486
Next: step 6, step 10
Leads on, in another pathway, to: IP6 transports from the cytosol to the nucleus

Reaction 10: IP6 is phosphorylated to 1-PP-IP5 by PPIP5K1/2 in the cytosol
Equation: IP6 + ATP => ADP + 1-PP-IP5
Compartment: cytosol
Enzyme or catalyst: PPIP5K1/2, inositol hexakisphosphate kinase activity
Evidence (PubMed): 17690096, 18981179, 17412958, 17702752, 22119861
Next: step 9, step 11
Leads on, in another pathway, to: 1/3-PP-IP5 transports from the cytosol to the nucleus

Reaction 11: 1-PP-IP5 is phosphorylated to 1,5-(PP)2-IP4 by IP6K1/3 in the cytosol
Equation: ATP + 1-PP-IP5 => ADP + 1,5-(PP)2-IP4
Compartment: cytosol
Enzyme or catalyst: IP6K1, diphosphoinositol pentakisphosphate kinase activity
Evidence (PubMed): 11502751, 17412958
Next: step 12, step 8

Reaction 12: (PP)2-IP4 is dephosphorylated to 5-PP-IP5 by NUDT(1) in the cytosol
Equation: H2O + (PP)2-IP4 => Pi + 5-PP-IP5
Compartment: cytosol
Enzyme or catalyst: DIPP, inositol bisdiphosphate tetrakisphosphate diphosphatase activity (EC 3.6.1.52)
Evidence (PubMed): 12121577, 10585413, 12105228, 9822604, 10777568, 10419486
Follows, from another pathway: (PP)2-IP4 transports from the nucleus to the cytosol
Next: step 14, step 13, step 7

Reaction 13: 5-PP-IP5 is dephosphorylated to IP6 by NUDT(1) in the cytosol
Equation: 5-PP-IP5 + H2O => IP6 + Pi
Compartment: cytosol
Enzyme or catalyst: DIPP, inositol diphosphate pentakisphosphate diphosphatase activity (EC 3.6.1.52)
Evidence (PubMed): 12121577, 10585413, 12105228, 9822604, 10777568, 10419486
Follows, from another pathway: 5-PP-IP5 transports from the nucleus to the cytosol
Next: step 6, step 10
Leads on, in another pathway, to: IP6 transports from the cytosol to the nucleus

Reaction 14: 5-PP-IP5 is phosphorylated to 5-PPP-IP5 by IP6K1/3 in the cytosol
Equation: 5-PP-IP5 + ATP => ADP + 5-PPP-IP5
Compartment: cytosol
Enzyme or catalyst: IP6K1, inositol 5-diphosphate pentakisphosphate 5-kinase activity (EC 2.7.1)
Where:
  5-PPP-IP5 = 5-triphospho-1D-myo-inositol 1,2,3,4,6-pentakisphosphate
Evidence (PubMed): 11502751, 18355727
Follows, from another pathway: 5-PP-IP5 transports from the nucleus to the cytosol

Reaction 15: 1-PP-IP4 is phosphorylated to 1,5-(PP)2-IP3 by IP6K1/3 in the cytosol
Equation: 1-PP-IP4 + ATP => ADP + 1,5-(PP)2-IP3
Compartment: cytosol
Enzyme or catalyst: IP6K1, diphosphoinositol tetrakisphosphate kinase activity (EC 2.7.1)
Where:
  1,5-(PP)2-IP3 = 1,5-bis(diphospho)-1D-myo-inositol 3,4,6-trisphosphate
Evidence (PubMed): 11502751, 18355727, 10827188
Follows, from another pathway: 5-PP-IP4 transports from the nucleus to the cytosol

Participating genes (8): IP6K1, IPPK, ITPK1, NUDT11, NUDT3, NUDT4, PPIP5K1, PPIP5K2

These steps make up the pathway: Synthesis of pyrophosphates in the cytosol
Reactome R-BTA-1855167; GO: inositol phosphate metabolic process (GO:0043647)

Parent pathway: Inositol phosphate metabolism

Evidence (PubMed): 11502751, 20359876, 12121577, 18355727, 11909533, 17943301, 11331907, 16781889, 10777568, 17702752